L-homocysteine biosynthesis in Halogranum amylolyticum

Class: Amino-acid biosynthesis. Proteins placed by automatic annotation (unreviewed entries).

Sub-pathway: L-homocysteine from S-adenosyl-L-homocysteine
Step 1 of 1: adenosylhomocysteinase (EC 3.13.2.1). Genes: ahcY (SAMN04487948_103292, A0A1H8QTQ4)
  S-adenosyl-L-homocysteine + H2O = L-homocysteine + adenosine [RHEA:21708]
